Carbohydrate-active enzymes of one genome, by CAZy family (locus or protein name [GenBank protein]).
Glycoside Hydrolases (GH) in 32 proteins; GlycosylTransferases (GT) in 29 proteins; Polysaccharide Lyases (PL) in 2 proteins; Carbohydrate Esterases (CE) in 5 proteins; Carbohydrate-Binding Modules (CBM) in 29 proteins

GH1
  FRZ06_12730 [QOX64141.1]
GH3
  FRZ06_17335 [QOX64982.1]
  FRZ06_00435 [QOX61927.1]
  FRZ06_00180 [QOX61882.1]
GH4
  FRZ06_05505 [QOX62839.1]
  FRZ06_18155 [QOX65131.1]
GH5
  FRZ06_16630 [QOX64856.1]
GH10
  FRZ06_00445 [QOX61929.1]
GH10+CBM91
  FRZ06_00440 [QOX61928.1]
GH13
  FRZ06_05325 [QOX62807.1]
GH18
  FRZ06_01440 [QOX62104.1]
  FRZ06_06730 [QOX63056.1]
  FRZ06_08915 [QOX63466.1]
  FRZ06_12370 [QOX64072.1]
  FRZ06_01435 [QOX62103.1]
  FRZ06_07025 [QOX63112.1]
  FRZ06_16490 [QOX64831.1]
GH23
  FRZ06_19580 [QOX65397.1]
  FRZ06_14950 [QOX64546.1]
  FRZ06_04485 [QOX62656.1]
GH26
  FRZ06_06725 [QOX63055.1]
  FRZ06_02770 [QOX62356.1]
GH43+CBM32
  FRZ06_13700 [QOX64321.1]
GH73
  FRZ06_04150 [QOX62593.1]
GH77
  FRZ06_12030 (MalQ) [QOX64009.1]
GH94
  FRZ06_12725 [QOX64140.1]
GH190
  FRZ06_17220 [QOX64963.1]
  FRZ06_12395 [QOX64076.1]
GT2
  FRZ06_06785 [QOX63067.1]
  FRZ06_16645 [QOX64859.1]
  FRZ06_19160 [QOX65321.1]
  FRZ06_18335 [QOX65167.1]
  FRZ06_16640 [QOX64858.1]
  FRZ06_08520 [QOX63393.1]
  FRZ06_17860 [QOX65077.1]
  FRZ06_19155 [QOX65320.1]
  FRZ06_17810 [QOX65067.1]
  FRZ06_18600 [QOX65217.1]
GT4
  FRZ06_18295 [QOX65159.1]
  FRZ06_18320 [QOX65164.1]
  FRZ06_07200 [QOX63146.1]
  FRZ06_18315 [QOX65163.1]
  FRZ06_17870 (fragment) [QOX66005.1]
GT5
  FRZ06_05335 (GlgA) [QOX62809.1]
GT8
  FRZ06_02805 [QOX65806.1]
  FRZ06_17820 [QOX65069.1]
GT26
  FRZ06_08055 [QOX63304.1]
GT28
  FRZ06_15265 [QOX64602.1]
  FRZ06_09415 (MurG) [QOX63554.1]
GT35
  FRZ06_05330 [QOX62808.1]
GT51
  FRZ06_07160 [QOX63138.1]
GT84+GH189+GH94
  FRZ06_01295 [QOX62078.1]
GT111
  FRZ06_17850 [QOX65075.1]
GT119
  FRZ06_09420 (FtsW) [QOX63555.1]
  FRZ06_07260 (RodA) [QOX63157.1]
  FRZ06_01300 [QOX62079.1]
  FRZ06_19430 [QOX65370.1]
PL8+CBM32+CBM32
  FRZ06_20455 [QOX65559.1]
PL9
  FRZ06_01290 [QOX62077.1]
CE4
  FRZ06_08670 [QOX63420.1]
  FRZ06_04070 [QOX62578.1]
  FRZ06_19915 [QOX65461.1]
CE9
  FRZ06_16675 (NagA) [QOX64865.1]
CEnc
  FRZ06_21425 [QOX65725.1]
CBM48+GH13
  FRZ06_05350 (GlgB) [QOX62812.1]
CBM50
  FRZ06_14010 [QOX64378.1]
  FRZ06_14665 [QOX64495.1]
  FRZ06_10060 (fragment) [QOX63670.1]
  FRZ06_14065 [QOX64387.1]
  FRZ06_17005 [QOX64923.1]
  FRZ06_06140 [QOX62949.1]
  FRZ06_08070 [QOX63307.1]
  FRZ06_05550 [QOX62847.1]
  FRZ06_08100 [QOX63312.1]
  FRZ06_19775 [QOX65435.1]
  FRZ06_10130 [QOX63682.1]
  FRZ06_17645 [QOX65036.1]
  FRZ06_18850 [QOX65261.1]
  FRZ06_05055 [QOX62758.1]
CBM50+CBM50
  FRZ06_05205 [QOX62785.1]
  FRZ06_01485 (fragment) [QOX62113.1]
CBM50+CBM50+CBM50+CBM50+CBM50
  FRZ06_08200 [QOX63332.1]
CBM50+GH18
  FRZ06_01565 [QOX65796.1]
CBM54
  FRZ06_18800 [QOX65251.1]
  FRZ06_00515 [QOX61943.1]
  FRZ06_17740 [QOX65054.1]
  FRZ06_14275 [QOX64425.1]
  FRZ06_19365 [QOX65359.1]
  FRZ06_18430 [QOX65186.1]
  FRZ06_20680 [QOX65598.1]

Name of this entry: Clostridiales bacterium MT110.